One subsystem of Aliivibrio_finisterrensis_MAG_01_testmultiplegenomes (TheMEMOLab/SalmonMicrobialGenomeAtlas_SMGA), a genome-scale metabolic model of Aliivibrio finisterrensis: 3 reactions and 3 genes.

- CoA + H+ + L-malate <-> Acetyl-CoA + glyoxylate + H2O in the cytosol. Glyoxylate synthase, reversible, encoded by Aliivibrio_finisterrensis_MAG_01__testmultiplegenomes.RAST.CDS.1105.
- glyoxylate + H2O + NAD+ -> 2 H+ + NADH + oxalate(2-) in the cytosol. Glyoxylate Oxidase, encoded by Aliivibrio_finisterrensis_MAG_01__testmultiplegenomes.RAST.CDS.264.
- 2-phosphonatoglycolate(3-) + H2O -> glycolate + phosphate in the cytosol. Phosphoglycolate Phosphatase (EC 3.1.3.18), encoded by Aliivibrio_finisterrensis_MAG_01__testmultiplegenomes.RAST.CDS.1407.

Subsystem: Glyoxylate and dicarboxylate metabolism